Organism: Serpula lacrymans var. lacrymans S7.3. Proteins placed by automatic annotation (unreviewed entries).

Member: sphingolipid 4-desaturase (EC 1.14.19.17). Genes: SERLA73DRAFT_175107 (F8PKN7)
  an N-acylsphinganine + 2 Fe(II)-[cytochrome b5] + O2 + 2 H(+) = an N-acylsphing-4-enine + 2 Fe(III)-[cytochrome b5] + 2 H2O [RHEA:46544]
Other members. Genes: SERLA73DRAFT_173761 (F8PGP7), SERLA73DRAFT_55783 (F8Q0H5)

Pathway: sphingolipid metabolism (lipid metabolism) in Serpula lacrymans var. lacrymans S7.3.
